# Lipid metabolism > glycerolipid biosynthesis > phosphatidate > mitochondrial lysophosphatidate biosynthesis

Organism: Helianthus annuus
Source: MapMan bin assignment (PLAZA 5.0)

Lipid metabolism > glycerolipid biosynthesis > phosphatidate > mitochondrial lysophosphatidate biosynthesis > glycerol-3-phosphate acyltransferase (GPAT1-3) (5):
- HanXRQChr10g0284711
- HanXRQChr15g0482551
- HanXRQChr10g0284681
- HanXRQChr15g0465081
- HanXRQChr14g0455271

Identifier: 5.2.1.3
Parent bin: Lipid metabolism > glycerolipid biosynthesis > phosphatidate
Child terms with annotated genes: Lipid metabolism > glycerolipid biosynthesis > phosphatidate > mitochondrial lysophosphatidate biosynthesis > glycerol-3-phosphate acyltransferase (GPAT1-3) (5)
